MapMan bin: Chromatin organisation > post-translational histone modification > histone lysine methylation > AOD group histone demethylase activities > lysine-specific demethylase (LDL/KDM1)
Species: Eragrostis curvula
Database: MapMan bin assignment (PLAZA 5.0)
Identifier: 12.3.3.7.1
Parent bin: Chromatin organisation > post-translational histone modification > histone lysine methylation > AOD group histone demethylase activities

Genes assigned to this bin (4):
EJB05_52073, EJB05_20102, EJB05_38400, EJB05_09842
